Tetrahydrofolate interconversion in Streptomyces palmae

Class: One-carbon metabolism. Proteins placed by automatic annotation (unreviewed entries).

Member: glycine hydroxymethyltransferase (EC 2.1.2.1). Genes: glyA (E4099_19910, A0A4Z0GYU1), glyA (E4099_13200, A0A4Z0H7G0)
  (6R)-5,10-methylene-5,6,7,8-tetrahydrofolate + glycine + H2O = (6S)-5,6,7,8-tetrahydrofolate + L-serine [RHEA:15481]
Member: methylenetetrahydrofolate reductase (NADH) (EC 1.5.1.54); methylenetetrahydrofolate reductase [NAD(P)H] (EC 1.5.1.20). Genes: metF (E4099_16240, A0A4Z0H693)
  (6S)-5-methyl-5,6,7,8-tetrahydrofolate + NAD(+) = (6R)-5,10-methylene-5,6,7,8-tetrahydrofolate + NADH + H(+) [RHEA:19821]
Member: methylenetetrahydrofolate dehydrogenase (NADP(+)) (EC 1.5.1.5); methenyltetrahydrofolate cyclohydrolase (EC 3.5.4.9). Genes: folD (E4099_28845, A0A4Z0G6N8)
  (6R)-5,10-methylene-5,6,7,8-tetrahydrofolate + NADP(+) = (6R)-5,10-methenyltetrahydrofolate + NADPH [RHEA:22812]
  (6R)-5,10-methenyltetrahydrofolate + H2O = (6R)-10-formyltetrahydrofolate + H(+) [RHEA:23700]
